Protein degradation > 26S proteasome > regulatory particle > non-ATPase subunits > RPN2 regulatory component
Ostreococcus lucimarinus, MapMan bin assignment (Mercator4 X4, Ensembl Plants 39)

Identifier: 19.2.2.2.2
Parent bin: Protein degradation > 26S proteasome > regulatory particle > non-ATPase subunits

Genes assigned to this bin (1):
- OSTLU_39213 (predicted protein)
